One subsystem of EMBL GEMs Afipia clevelandensis ATCC 49720, a genome-scale metabolic model of Afipia clevelandensis ATCC 49720: 4 reactions and 4 genes.
The model file names no subsystems; reactions are grouped by the subsystem or pathway that their identifiers have in BiGG, VMH, KEGG or MetaCyc, so a group may be only a fragment of its pathway.

1. Acyl Carrier Protein Synthase, EC 3.6.1.-
   CoA + H2O -> 2 H+ + Pantetheine 4'-phosphate + Adenosine 3',5'-bisphosphate  (cytosol)
   Genes: WP_002714678.1

2. Phosphopantothenate-cysteine ligase, EC 6.3.2.5
   D-4'-Phosphopantothenate + CTP + L-Cysteine -> N-((R)-4-Phosphopantothenoyl)-L-cysteine + CDP + H+ + Phosphate  (cytosol)
   Genes: WP_002714068.1

3. Oxygen Independent coproporphyrinogen-III oxidase
   2 S-Adenosyl-L-methionine + Coproporphyrinogen III + 2 NADPH + 2 Ferredoxin (oxidized form 4:2) -> 2 CO2 + 2 5'-Deoxyadenosine + 2 H+ + 2 L-Methionine + 2 NADP+ + Protoporphyrinogen IX + 2 Ferredoxin (reduced form 4:2)  (cytosol)
   Genes: WP_002713862.1

4. 2C-methyl-D-erythritol 2,4 cyclodiphosphate dehydratase
   2-C-methyl-D-erythritol 2,4-cyclodiphosphate + H+ + Ferredoxin (reduced form 4:2) -> 1-hydroxy-2-methyl-2-(E)-butenyl 4-diphosphate + H2O + Ferredoxin (oxidized form 4:2)  (cytosol)
   Genes: WP_002713696.1

Subsystem: Vitamins and Cofactor Biosynthesis